# Cytoskeleton organisation > nuclear dynamics > nuclear shape determination

Organism: Brassica napus
Source: MapMan bin assignment (PLAZA 5.0)

Cytoskeleton organisation > nuclear dynamics > nuclear shape determination > lamin-like protein (CRWN) (10):
- A02p14090
- A02p15350
- A06p08530
- A09p09150
- C02p22700
- C02p25200
- C03p59890
- C05p10130
- C06p43050
- C09p10670

Cytoskeleton organisation > nuclear dynamics > nuclear shape determination > CRWN-interacting protein (KAKU4) (4):
A01p06850, A08p18620, C01p07620, C03p87980

Cytoskeleton organisation > nuclear dynamics > nuclear shape determination > regulatory factor (NEAP) (8):
- A06p37010
- C05p07470
- C09p06270
- C07p41480
- A05p42230
- C05p61450
- A09p05660
- A06p06180

Cytoskeleton organisation > nuclear dynamics > nuclear shape determination > regulatory factor (SUN3/4/5) (9):
A01p15250, A07p30770, A07p37660, A09p41880, C01p19180, C05p21970, C06p35670, C06p45390, C06p45430

Identifier: 20.4.3
Parent bin: Cytoskeleton organisation > nuclear dynamics
Child terms with annotated genes: Cytoskeleton organisation > nuclear dynamics > nuclear shape determination > lamin-like protein (CRWN) (10); Cytoskeleton organisation > nuclear dynamics > nuclear shape determination > CRWN-interacting protein (KAKU4) (4); Cytoskeleton organisation > nuclear dynamics > nuclear shape determination > regulatory factor (NEAP) (8); Cytoskeleton organisation > nuclear dynamics > nuclear shape determination > regulatory factor (SUN3/4/5) (9)
